# Redox homeostasis > ascorbate-based redox regulation > ascorbate metabolism > L-gulose and D-gluconorate biosynthesis pathways

Organism: Daucus carota
Source: MapMan bin assignment (PLAZA 5.0)

Redox homeostasis > ascorbate-based redox regulation > ascorbate metabolism > L-gulose and D-gluconorate biosynthesis pathways > L-gulono-1,4-lactone oxidase (GULLO) (3):
DCAR_007710, DCAR_008625, DCAR_022331

Identifier: 10.5.6.2
Parent bin: Redox homeostasis > ascorbate-based redox regulation > ascorbate metabolism
Child terms with annotated genes: Redox homeostasis > ascorbate-based redox regulation > ascorbate metabolism > L-gulose and D-gluconorate biosynthesis pathways > L-gulono-1,4-lactone oxidase (GULLO) (3)
